L-valine degradation in Lonchura striata

Class: Amino-acid degradation. Proteins placed by automatic annotation (unreviewed entries).

Member: 3-hydroxyisobutyrate dehydrogenase (EC 1.1.1.31). Genes: HIBADH (RLOC_00008706, A0A218VDR2)
  3-hydroxy-2-methylpropanoate + NAD(+) = 2-methyl-3-oxopropanoate + NADH + H(+) [RHEA:17681]
Member: 3-hydroxyisobutyryl-CoA hydrolase (EC 3.1.2.4). Genes: HIBCH (RLOC_00006348, A0A218UNJ6)
  3-hydroxy-2-methylpropanoyl-CoA + H2O = 3-hydroxy-2-methylpropanoate + CoA + H(+) [RHEA:20888]
